Fatty acid degradation - Polynucleobacter paneuropaeus
KEGG pathway poh00071
Organism: Polynucleobacter paneuropaeus (Prokaryotes > Bacteria > Betaproteobacteria > Polynucleobacter)
Projected from a reference pathway through KEGG orthologs, so not all of it need apply to this organism.
Class: Metabolism > Lipid metabolism

Reactions
trans-Hexadec-2-enoyl-CoA <=> (S)-3-Hydroxyhexadecanoyl-CoA. (S)-3-Hydroxyhexadecanoyl-CoA <=> trans-Hexadec-2-enoyl-CoA + H2O (R04738, EC 4.2.1.17). Catalysed by enoyl-CoA hydratase: DPM16_00830.
trans-Tetradec-2-enoyl-CoA <=> (S)-3-Hydroxytetradecanoyl-CoA. (S)-3-Hydroxytetradecanoyl-CoA <=> trans-Tetradec-2-enoyl-CoA + H2O (R04740, EC 4.2.1.17). Catalysed by enoyl-CoA hydratase: DPM16_00830.
2-trans-Dodecenoyl-CoA <=> (S)-3-Hydroxydodecanoyl-CoA. (S)-3-Hydroxydodecanoyl-CoA <=> 2-trans-Dodecenoyl-CoA + H2O (R04170, EC 4.2.1.17). Catalysed by enoyl-CoA hydratase: DPM16_00830.
trans-Dec-2-enoyl-CoA <=> (S)-Hydroxydecanoyl-CoA. (S)-Hydroxydecanoyl-CoA <=> trans-Dec-2-enoyl-CoA + H2O (R04744, EC 4.2.1.17). Catalysed by enoyl-CoA hydratase: DPM16_00830.
trans-Oct-2-enoyl-CoA <=> (S)-3-Hydroxyoctanoyl-CoA. (S)-3-Hydroxyoctanoyl-CoA <=> trans-Oct-2-enoyl-CoA + H2O (R04746, EC 4.2.1.17). Catalysed by enoyl-CoA hydratase: DPM16_00830.
trans-Hex-2-enoyl-CoA <=> (S)-Hydroxyhexanoyl-CoA. (S)-Hydroxyhexanoyl-CoA <=> trans-Hex-2-enoyl-CoA + H2O (R04749, EC 4.2.1.17). Catalysed by enoyl-CoA hydratase: DPM16_00830.
3-Oxohexanoyl-CoA <=> Butanoyl-CoA + Acetyl-CoA. Acetyl-CoA + Butanoyl-CoA <=> CoA + 3-Oxohexanoyl-CoA (R01177, EC 2.3.1.9). Catalysed by acetyl-CoA C-acetyltransferase: DPM16_04240.
Crotonoyl-CoA <=> (S)-3-Hydroxybutanoyl-CoA. (S)-3-Hydroxybutanoyl-CoA <=> Crotonoyl-CoA + H2O (R03026, EC 4.2.1.17). Catalysed by enoyl-CoA hydratase: DPM16_00830.
Acetoacetyl-CoA <=> Acetyl-CoA. 2 Acetyl-CoA <=> CoA + Acetoacetyl-CoA (R00238, EC 2.3.1.9). Catalysed by acetyl-CoA C-acetyltransferase: DPM16_04240.
Hexadecanoic acid <=> Palmitoyl-CoA. ATP + Hexadecanoic acid + CoA <=> AMP + Palmitoyl-CoA + Diphosphate (R01280, EC 6.2.1.3). Catalysed by long-chain-fatty-acid---CoA ligase: DPM16_04425.

Modules complete in this genome
beta-Oxidation, acyl-CoA synthesis (M00086)
